Methionine Metabolism in Nitrospira japonica
Subsystem of EMBL GEMs Nitrospira japonica, a genome-scale metabolic model of Nitrospira japonica. It holds 9 reactions and 8 genes.
The model file names no subsystems; reactions are grouped by the subsystem or pathway that their identifiers have in BiGG, VMH, KEGG or MetaCyc, so a group may be only a fragment of its pathway.

1. Adenosylhomocysteinase, EC 3.3.1.1
   S-Adenosyl-L-homocysteine + H2O ⇌ Adenosine + L-Homocysteine  (cytosol)
   Genes: WP_080886447.1

2. Methionine synthase, EC 2.1.1.13
   5-Methyltetrahydrofolate + L-Homocysteine → H+ + L-Methionine + 5,6,7,8-Tetrahydrofolate  (cytosol)
   Genes: WP_080887551.1 or WP_080888635.1

3. Methionine adenosyltransferase, EC 2.5.1.6
   ATP + H2O + L-Methionine → S-Adenosyl-L-methionine + Phosphate + Diphosphate  (cytosol)
   Genes: WP_080886448.1

4. Cytosine 5 methyltransferase, EC 2.1.1.37
   S-Adenosyl-L-methionine + Cytosine ⇌ S-Adenosyl-L-homocysteine + H+ + 5-Methylcytosine  (cytosol)

5. Methionine oxidation (spontaneous)
   Hydrogen peroxide + L-Methionine → H2O + L-Methionine Sulfoxide  (cytosol)
   Genes: none (spontaneous)

6. L-methionine-S-oxide reductase, EC 1.8.4.14
   L-Methionine Sulfoxide + Reduced thioredoxin → H2O + L-Methionine + Oxidized thioredoxin  (cytosol)
   Genes: WP_080886180.1 or (WP_080886180.1 and WP_080887151.1)

7. Methionine oxidation 2 (spontaneous)
   Hydrogen peroxide + L-Methionine → H2O + L-methionine-R-sulfoxide  (cytosol)
   Genes: none (spontaneous)

8. L-methionine-R-sulfoxide reductase, EC 1.8.4.14
   L-methionine-R-sulfoxide + Reduced thioredoxin → H2O + L-Methionine + Oxidized thioredoxin  (cytosol)
   Genes: WP_080886180.1 or WP_080887579.1 or (WP_080887151.1 and WP_080887579.1) or (WP_080887579.1 and WP_080888085.1)

9. METS, EC 2.1.1.13
   5-Methyltetrahydrofolate + L-Homocysteine → L-Methionine + 5,6,7,8-Tetrahydrofolate  (cytosol)
   Genes: WP_080887551.1 or WP_080888635.1